MapMan bin: Cell wall organisation > cellulose > cellulose-hemicellulose network assembly > regulatory protein (CTL)
Species: Brassica oleracea
Database: MapMan bin assignment (PLAZA 5.0)
Identifier: 21.1.2.1
Parent bin: Cell wall organisation > cellulose > cellulose-hemicellulose network assembly

Genes assigned to this bin (2):
- BolC5t29195H
- BolC8t47018H
